Organism: Roseibium hamelinense. Proteins placed by automatic annotation (unreviewed entries).

Sub-pathway: lipid IV(A) from (3R)-3-hydroxytetradecanoyl-[acyl-carrier-protein] and UDP-N-acetyl-alpha-D-glucosamine
Step 1 of 6: acyl-[acyl-carrier-protein]--UDP-N-acetylglucosamine O-acyltransferase (EC 2.3.1.129). Genes: lpxA (JM93_00401, A0A562TGU2)
  a (3R)-hydroxyacyl-[ACP] + UDP-N-acetyl-alpha-D-glucosamine = a UDP-3-O-[(3R)-3-hydroxyacyl]-N-acetyl-alpha-D-glucosamine + holo-[ACP] [RHEA:67812]
Step 2 of 6: UDP-3-O-acyl-N-acetylglucosamine deacetylase (EC 3.5.1.108). Genes: lpxC (JM93_01185, A0A562T986)
  a UDP-3-O-[(3R)-3-hydroxyacyl]-N-acetyl-alpha-D-glucosamine + H2O = a UDP-3-O-[(3R)-3-hydroxyacyl]-alpha-D-glucosamine + acetate [RHEA:67816]
Step 6 of 6: tetraacyldisaccharide 4'-kinase (EC 2.7.1.130). Genes: lpxK (JM93_02176, A0A562T1P5)
  a lipid A disaccharide + ATP = a lipid IVA + ADP + H(+) [RHEA:67840]

Pathway: lipid IV(A) biosynthesis (glycolipid biosynthesis) in Roseibium hamelinense.
